Purine nucleoside salvage in Actinokineospora alba

Class: Purine metabolism. Proteins placed by automatic annotation (unreviewed entries).

Member: purine-nucleoside phosphorylase (EC 2.4.2.1). Genes: SAMN05192558_12134 (A0A1H0WGL3)
  a purine 2'-deoxy-D-ribonucleoside + phosphate = a purine nucleobase + 2-deoxy-alpha-D-ribose 1-phosphate [RHEA:36431]
